# Nup85
Organism: Mus musculus (translated from human by orthology)
Identifier: Q8R480
Protein name: Nuclear pore complex protein Nup85

Regulation collected from pathway and interaction resources:
- Prkaca (cAMP-dependent protein kinase catalytic subunit alpha) acts on Nup85 [HPRD, PhosphoPoint; PMID 10753751]
- Signalling regulators without a cited paper, each activates Nup85: Rcc1 [Wang]
- Binding partners, no direction known: Eef1g [HPRD, SPIKE; PMID 16169070]; Nup133 [HINT, IntAct, Lit-BM-17; PMID 27194810, 33961781, 24315095]; Nup205 [HINT, Wang; PMID 35679397]; Nup214 [HINT, Wang; PMID 35679397]; Nup43 [HINT, Wang; PMID 24927568, 26391640, 26416747, 33961781, 34646014, 35679397]; Nup88 [HINT, Wang; PMID 35679397]; Nup98 [HINT, Wang; PMID 34646014, 35271311, 35679397]; Seh1l [HINT, IntAct, Wang; PMID 26391640, 26416747, 26496610, 34646014, 35679397]; Vim [HPRD, SPIKE; PMID 12706117, 16189514]